CTP biosynthesis via de novo pathway in Scheffersomyces stipitis CBS 6054

Class: Pyrimidine metabolism. Proteins placed by automatic annotation (unreviewed entries).

Sub-pathway: CTP from UDP
Step 2 of 2: CTP synthase (glutamine hydrolyzing) (EC 6.3.4.2). Genes: URA7 (PICST_78143, A3LVS2)
  UTP + L-glutamine + ATP + H2O = CTP + L-glutamate + ADP + phosphate + 2 H(+) [RHEA:26426]
